# D-Amino acid metabolism - Monodelphis domestica (gray short-tailed opossum)
KEGG pathway mdo00470
Organism: Monodelphis domestica (gray short-tailed opossum) (Eukaryotes > Animals > Mammals > Didelphimorphia)
Derived from the reference map by orthology, which does not show that the pathway is active here.
Class: Metabolism > Metabolism of other amino acids

Reactions:
- cis-4-Hydroxy-D-proline => 1-Pyrroline-4-hydroxy-2-carboxylate. cis-4-Hydroxy-D-proline + Oxygen <=> 1-Pyrroline-4-hydroxy-2-carboxylate + Hydrogen peroxide (R04221, EC 1.4.3.3). Catalysed by D-amino-acid oxidase: DAO (100024682).
- D-Ornithine => 5-Amino-2-oxopentanoic acid. D-Ornithine + H2O + Oxygen <=> 5-Amino-2-oxopentanoic acid + Ammonia + Hydrogen peroxide (R02457, EC 1.4.3.3). Catalysed by D-amino-acid oxidase: DAO.
- D-Arginine => 5-Guanidino-2-oxopentanoate. D-Arginine + H2O + Oxygen <=> 5-Guanidino-2-oxopentanoate + Ammonia + Hydrogen peroxide (R02923, EC 1.4.3.3). Catalysed by D-amino-acid oxidase: DAO.
- D-Aspartate => Oxaloacetate. D-Aspartate + H2O + Oxygen <=> Oxaloacetate + Ammonia + Hydrogen peroxide (R00359, EC 1.4.3.1). Catalysed by D-aspartate oxidase: DDO (100029260).
- D-Glutamine => D-Glutamate. D-Glutamine + H2O <=> D-Glutamate + Ammonia (R01579, EC 3.5.1.2). Catalysed by glutaminase: GLS2 (100024307), GLS (100021586).
- D-Glutamate => 5-Oxo-D-proline. D-Glutamate <=> 5-Oxo-D-proline + H2O (R01583, EC 4.2.1.48). Catalysed by D-glutamate cyclase: DGLUCY (100017774).
- L-Serine <=> D-Serine (R00589, EC 5.1.1.18). Catalysed by serine racemase: SRR (100018989).
- D-Proline => 1-Pyrroline-2-carboxylate. D-Proline + Oxygen <=> 1-Pyrroline-2-carboxylate + Hydrogen peroxide (R02894, EC 1.4.3.3). Catalysed by D-amino-acid oxidase: DAO.
